Path2Models BMID000000140986: Fatty acid degradation
Organism: Caulobacter sp. (strain K31)
38 reactions and 97 genes.
The model assigns no subsystems; reactions are grouped by the KEGG pathway of their KEGG reaction, so a group may be only a fragment of its pathway. Arrows are two-way because the pipeline did not curate directions.

1. (S)-3-Hydroxybutanoyl-CoA hydro-lyase (MNXR1863_i), EC 4.2.1.-, 4.2.1.116, 4.2.1.17, 4.2.1.55
   H2O + crotonoyl-CoA(4-) <-> (S)-3-hydroxybutanoyl-CoA(4-)  (intracellular)
   Genes: Caul_0125 or Caul_0249 or Caul_3052 or Caul_4465 or Caul_5310 or MetaCyc_GH0Y_5364_MONOMER or MetaCyc_GH0Y_251_MONOMER or MetaCyc_GH0Y_446_MONOMER or MetaCyc_GH0Y_686_MONOMER or MetaCyc_GH0Y_1072_MONOMER or MetaCyc_GH0Y_1358_MONOMER or MetaCyc_GH0Y_1906_MONOMER or MetaCyc_GH0Y_1917_MONOMER or MetaCyc_GH0Y_2766_MONOMER or MetaCyc_GH0Y_3079_MONOMER or MetaCyc_GH0Y_3181_MONOMER or MetaCyc_GH0Y_3278_MONOMER or MetaCyc_GH0Y_3721_MONOMER or MetaCyc_GH0Y_4516_MONOMER or MetaCyc_GH0Y_5132_MONOMER

2. (S)-3-Hydroxybutanoyl-CoA:NAD+ oxidoreductase (MNXR2899_i), EC 1.1.1.157, 1.1.1.211, 1.1.1.35
   H(+) + NADH(2-) + acetoacetyl-CoA(4-) <-> (S)-3-hydroxybutanoyl-CoA(4-) + NAD(+)  (intracellular)
   Genes: Caul_0125 or Caul_0813 or Caul_0592 or Caul_1896 or Caul_2861 or Caul_4036

3. (S)-3-Hydroxybutanoyl-CoA 3-epimerase (MNXR6494_i), EC 5.1.2.3
   (R)-3-hydroxybutanoyl-CoA(4-) <-> (S)-3-hydroxybutanoyl-CoA(4-)  (intracellular)
   Genes: Caul_0125

4. (S)-hydroxyhexanoyl-CoA:NAD+ oxidoreductase (MNXR2901_i), EC 1.1.1.211, 1.1.1.35
   H(+) + NADH(2-) + 3-oxohexanoyl-CoA <-> (S)-3-hydroxyhexanoyl-CoA + NAD(+)  (intracellular)
   Genes: Caul_0125 or Caul_0813

5. (S)-Hydroxyhexanoyl-CoA hydro-lyase (MNXR1866_i), EC 4.2.1.-, 4.2.1.17, 4.2.1.74
   H2O + trans-hex-2-enoyl-CoA <-> (S)-3-hydroxyhexanoyl-CoA  (intracellular)
   Genes: Caul_0125 or Caul_0249 or Caul_3052 or Caul_4465 or Caul_5310

6. (S)-hydroxyoctanoyl-CoA:NAD+ oxidoreductase (MNXR2902_i), EC 1.1.1.211, 1.1.1.35
   H(+) + NADH(2-) + 3-oxooctanoyl-CoA <-> (S)-3-hydroxyoctanoyl-CoA + NAD(+)  (intracellular)
   Genes: Caul_0125 or Caul_0813

7. (S)-Hydroxyoctanoyl-CoA hydro-lyase (MNXR1867_i), EC 4.2.1.17, 4.2.1.74
   H2O + trans-oct-2-enoyl-CoA <-> (S)-3-hydroxyoctanoyl-CoA  (intracellular)
   Genes: Caul_0125 or Caul_0249 or Caul_3052 or Caul_4465 or Caul_5310

8. (S)-hydroxydecanoyl-CoA:NAD+ oxidoreductase (MNXR2903_i), EC 1.1.1.211, 1.1.1.35
   H(+) + NADH(2-) + 3-oxodecanoyl-CoA <-> (S)-3-hydroxydecanoyl-CoA + NAD(+)  (intracellular)
   Genes: Caul_0125 or Caul_0813

9. (S)-Hydroxydecanoyl-CoA hydro-lyase (MNXR1868_i), EC 4.2.1.17, 4.2.1.74
   H2O + trans-dec-2-enoyl-CoA <-> (S)-3-hydroxydecanoyl-CoA  (intracellular)
   Genes: Caul_0125 or Caul_0249 or Caul_3052 or Caul_4465 or Caul_5310 or MetaCyc_GH0Y_5364_MONOMER or MetaCyc_GH0Y_251_MONOMER or MetaCyc_GH0Y_446_MONOMER or MetaCyc_GH0Y_686_MONOMER or MetaCyc_GH0Y_1072_MONOMER or MetaCyc_GH0Y_1358_MONOMER or MetaCyc_GH0Y_1906_MONOMER or MetaCyc_GH0Y_1917_MONOMER or MetaCyc_GH0Y_2766_MONOMER or MetaCyc_GH0Y_3079_MONOMER or MetaCyc_GH0Y_3181_MONOMER or MetaCyc_GH0Y_3278_MONOMER or MetaCyc_GH0Y_3721_MONOMER or MetaCyc_GH0Y_4516_MONOMER or MetaCyc_GH0Y_5132_MONOMER

10. (S)-3-hydroxydodecanoyl-CoA:NAD+ oxidoreductase (MNXR2904_i), EC 1.1.1.211, 1.1.1.35
   H(+) + NADH(2-) + 3-oxolauroyl-CoA <-> (S)-3-hydroxylauroyl-CoA + NAD(+)  (intracellular)
   Genes: Caul_0125 or Caul_0813

11. (S)-3-Hydroxydodecanoyl-CoA hydro-lyase (MNXR1869_i), EC 4.2.1.17, 4.2.1.74
   H2O + trans-dodec-2-enoyl-CoA(4-) <-> (S)-3-hydroxylauroyl-CoA  (intracellular)
   Genes: Caul_0125 or Caul_0249 or Caul_3052 or Caul_4465 or Caul_5310

12. primary_alcohol:NAD+ oxidoreductase (MNXR5765_i), EC 1.1.1.1, 1.1.1.71
   H(+) + NADH(2-) + aldehyde <-> NAD(+) + a primary alcohol  (intracellular)
   Genes: Caul_0743 or Caul_2341 or Caul_2449 or Caul_2461 or Caul_3517 or MetaCyc_GH0Y_5357_MONOMER or MetaCyc_GH0Y_5167_MONOMER or MetaCyc_GH0Y_5169_MONOMER or MetaCyc_GH0Y_432_MONOMER or MetaCyc_GH0Y_438_MONOMER or MetaCyc_GH0Y_502_MONOMER or MetaCyc_GH0Y_646_MONOMER or MetaCyc_GH0Y_744_MONOMER or MetaCyc_GH0Y_1550_MONOMER or MetaCyc_GH0Y_1919_MONOMER or MetaCyc_GH0Y_1928_MONOMER or MetaCyc_GH0Y_2357_MONOMER or MetaCyc_GH0Y_2402_MONOMER or MetaCyc_GH0Y_2465_MONOMER or MetaCyc_GH0Y_2477_MONOMER or MetaCyc_GH0Y_3092_MONOMER or MetaCyc_GH0Y_3162_MONOMER or MetaCyc_GH0Y_4883_MONOMER or MetaCyc_GH0Y_5074_MONOMER

13. Alkane,reduced-rubredoxin:oxygen 1-oxidoreductase (MNXR59350_i), EC 1.14.15.3
   A + dioxygen + a reduced rubredoxin <-> H2O + an oxidized rubredoxin + a primary alcohol  (intracellular)
   Genes: Caul_5439

14. Fatty acid,reduced rubredoxin:oxygen oxidoreductase (omega-hydroxylating) (MNXR59243_i), EC 1.14.15.3
   H2O + an oxidized rubredoxin + omega-hydroxy fatty acid <-> dioxygen + a reduced rubredoxin + fatty acid anion  (intracellular)
   Genes: Caul_5439

15. rubredoxin:NAD+ oxidoreductase (MNXR20782_i), EC 1.18.1.1, 1.18.1.3, 1.18.1.4
   H(+) + 2 a reduced rubredoxin + NAD(+) <-> NADH(2-) + 2 an oxidized rubredoxin  (intracellular)
   Genes: Caul_1879 or Caul_4836

16. (S)-3-Hydroxytetradecanoyl-CoA:NAD+ oxidoreductase (MNXR2905_i), EC 1.1.1.211, 1.1.1.35
   H(+) + NADH(2-) + 3-oxotetradecanoyl-CoA <-> (S)-3-hydroxytetradecanoyl-CoA + NAD(+)  (intracellular)
   Genes: Caul_0125 or Caul_0813

17. (S)-3-Hydroxytetradecanoyl-CoA hydro-lyase (MNXR1870_i), EC 4.2.1.17, 4.2.1.74
   H2O + trans-tetradec-2-enoyl-CoA <-> (S)-3-hydroxytetradecanoyl-CoA  (intracellular)
   Genes: Caul_0125 or Caul_0249 or Caul_3052 or Caul_4465 or Caul_5310

18. Aldehyde:NAD+ oxidoreductase (MNXR5569_i), EC 1.2.1.3, 1.2.1.5
   H2O + aldehyde + NAD(+) <-> 2 H(+) + NADH(2-) + fatty acid anion  (intracellular)
   Genes: Caul_2340 or Caul_2375 or Caul_4341 or Caul_5442 or MetaCyc_GH0Y_5495_MONOMER or MetaCyc_GH0Y_442_MONOMER or MetaCyc_GH0Y_447_MONOMER or MetaCyc_GH0Y_461_MONOMER or MetaCyc_GH0Y_1137_MONOMER or MetaCyc_GH0Y_2356_MONOMER or MetaCyc_GH0Y_2391_MONOMER or MetaCyc_GH0Y_2408_MONOMER or MetaCyc_GH0Y_2764_MONOMER or MetaCyc_GH0Y_3274_MONOMER or MetaCyc_GH0Y_3653_MONOMER or MetaCyc_GH0Y_3660_MONOMER or MetaCyc_GH0Y_3827_MONOMER or MetaCyc_GH0Y_4004_MONOMER or MetaCyc_GH0Y_4391_MONOMER

19. Fatty acid,reduced-flavoprotein:oxygen oxidoreductase (omega-hydroxylating) (MNXR59244_i), EC 1.14.15.3
   H2O + an oxidized flavoprotein + omega-hydroxy fatty acid <-> a reduced flavoprotein + dioxygen + fatty acid anion  (intracellular)
   Genes: Caul_5439

20. (S)-3-Hydroxyhexadecanoyl-CoA:NAD+ oxidoreductase (MNXR2906_i), EC 1.1.1.211, 1.1.1.35
   H(+) + NADH(2-) + 3-oxopalmitoyl-CoA(4-) <-> NAD(+) + (S)-3-hydroxypalmitoyl-CoA  (intracellular)
   Genes: Caul_0125 or Caul_0813

21. (S)-3-Hydroxyhexadecanoyl-CoA hydro-lyase (MNXR1871_i), EC 4.2.1.17, 4.2.1.74
   H2O + (E)-hexadec-2-enoyl-CoA <-> (S)-3-hydroxypalmitoyl-CoA  (intracellular)
   Genes: Caul_0125 or Caul_0249 or Caul_3052 or Caul_4465 or Caul_5310

22. Butanoyl-CoA:oxygen 2-oxidoreductase (MNXR54960_i), EC 1.3.3.6, 1.3.8.1, 1.3.8.7, 1.3.99.-, 1.3.99.2, 1.3.99.3
   H(+) + crotonoyl-CoA(4-) + FADH2 <-> H(+) + butanoyl-CoA + FAD  (intracellular)
   Genes: Caul_0130 or Caul_1886 or Caul_1894

23. butanoyl-CoA:acetyl-CoA C-butanoyltransferase (MNXR343_i), EC 2.3.1.155, 2.3.1.16, 2.3.1.9
   CoA + 3-oxohexanoyl-CoA <-> acetyl-CoA(4-) + butanoyl-CoA  (intracellular)
   Genes: Caul_0126 or Caul_1001 or Caul_1270 or Caul_1696 or Caul_1953 or Caul_2916 or Caul_3311 or Caul_3619 or Caul_4010 or Caul_4515 or Caul_4519 or Caul_4752 or Caul_5144 or Caul_5088

24. Hexanoyl-CoA:acetyl-CoA C-acyltransferase (MNXR344_i), EC 2.3.1.155, 2.3.1.16, 2.3.1.9
   CoA + 3-oxooctanoyl-CoA <-> acetyl-CoA(4-) + hexanoyl-CoA  (intracellular)
   Genes: Caul_5088

25. Octanoyl-CoA:acetyl-CoA C-acyltransferase (MNXR345_i), EC 2.3.1.155, 2.3.1.16, 2.3.1.9
   CoA + 3-oxodecanoyl-CoA <-> acetyl-CoA(4-) + octanoyl-CoA(4-)  (intracellular)
   Genes: Caul_5088

26. Decanoyl-CoA:acetyl-CoA C-acyltransferase (MNXR346_i), EC 2.3.1.155, 2.3.1.16, 2.3.1.9
   CoA + 3-oxolauroyl-CoA <-> acetyl-CoA(4-) + decanoyl-CoA  (intracellular)
   Genes: Caul_5088

27. Lauroyl-CoA:acetyl-CoA C-acyltransferase (MNXR347_i), EC 2.3.1.155, 2.3.1.16, 2.3.1.9
   CoA + 3-oxotetradecanoyl-CoA <-> acetyl-CoA(4-) + lauroyl-CoA(4-)  (intracellular)
   Genes: Caul_5088

28. myristoyl-CoA:acetylCoA C-myristoyltransferase (MNXR348_i), EC 2.3.1.155, 2.3.1.16, 2.3.1.9
   CoA + 3-oxopalmitoyl-CoA(4-) <-> acetyl-CoA(4-) + myristoyl-CoA(4-)  (intracellular)
   Genes: Caul_5088

29. Acetyl-CoA:acetyl-CoA C-acetyltransferase (MNXR341_i), EC 2.3.1.16, 2.3.1.9
   CoA + acetoacetyl-CoA(4-) <-> 2 acetyl-CoA(4-)  (intracellular)
   Genes: Caul_0126 or Caul_1001 or Caul_1270 or Caul_1696 or Caul_1953 or Caul_2916 or Caul_3311 or Caul_3619 or Caul_4010 or Caul_4515 or Caul_4519 or Caul_4752 or Caul_5144

30. Tetradecanoyl-CoA:(acceptor) 2,3-oxidoreductase (MNXR54965_i), EC 1.3.3.6, 1.3.8.7, 1.3.8.8, 1.3.8.9, 1.3.99.-, 1.3.99.13, 1.3.99.3
   H(+) + myristoyl-CoA(4-) + FAD <-> H(+) + FADH2 + trans-tetradec-2-enoyl-CoA  (intracellular)
   Genes: Caul_0130 or Caul_1886 or Caul_1894

31. Lauroyl-CoA:(acceptor) 2,3-oxidoreductase (MNXR54964_i), EC 1.3.3.6, 1.3.8.7, 1.3.8.8, 1.3.99.-, 1.3.99.13, 1.3.99.3
   H(+) + lauroyl-CoA(4-) + FAD <-> H(+) + FADH2 + trans-dodec-2-enoyl-CoA(4-)  (intracellular)
   Genes: Caul_0130 or Caul_1886 or Caul_1894

32. Decanoyl-CoA:(acceptor) 2,3-oxidoreductase (MNXR54963_i), EC 1.3.3.6, 1.3.8.7, 1.3.8.8, 1.3.99.-, 1.3.99.13, 1.3.99.3
   H(+) + FADH2 + trans-dec-2-enoyl-CoA <-> H(+) + decanoyl-CoA + FAD  (intracellular)
   Genes: Caul_0130 or Caul_1886 or Caul_1894

33. Octanoyl-CoA:oxygen 2-oxidoreductase (MNXR54962_i), EC 1.3.3.6, 1.3.8.7, 1.3.8.8, 1.3.99.-, 1.3.99.13, 1.3.99.3
   H(+) + octanoyl-CoA(4-) + FAD <-> H(+) + FADH2 + trans-oct-2-enoyl-CoA  (intracellular)
   Genes: Caul_0130 or Caul_1886 or Caul_1894

34. Hexanoyl-CoA:(acceptor) 2,3-oxidoreductase (MNXR54961_i), EC 1.3.3.6, 1.3.8.1, 1.3.8.7, 1.3.8.8, 1.3.99.-, 1.3.99.13, 1.3.99.2, 1.3.99.3
   H(+) + FADH2 + trans-hex-2-enoyl-CoA <-> H(+) + hexanoyl-CoA + FAD  (intracellular)
   Genes: Caul_0130 or Caul_1886 or Caul_1894

35. Long-chain-fatty-acid:[acyl-carrier-protein] ligase (AMP-forming) (MNXR59248_i), EC 6.2.1.20
   ATP + oleate + holo-[acyl-carrier protein] <-> diphosphate(3-) + AMP + acyl-[acyl-carrier protein]  (intracellular)
   Genes: Caul_2753

36. Palmitate:CoA ligase (AMP-forming) (MNXR2003_i), EC 6.2.1.12, 6.2.1.3
   diphosphate(3-) + AMP + palmitoyl-CoA <-> palmitate + CoA + ATP  (intracellular)
   Genes: Caul_0423 or MetaCyc_GH0Y_5352_MONOMER or MetaCyc_GH0Y_427_MONOMER or MetaCyc_GH0Y_1356_MONOMER or MetaCyc_GH0Y_1701_MONOMER or MetaCyc_GH0Y_3572_MONOMER or MetaCyc_GH0Y_4024_MONOMER or MetaCyc_GH0Y_4390_MONOMER

37. cis,cis-3,6-Dodecadienoyl-CoA delta3-cis-delta2-trans-isomerase (MNXR41664_i), EC 5.3.3.8
   trans,cis-Lauro-2,6-dienoyl-CoA <-> cis,cis-3,6-Dodecadienoyl-CoA  (intracellular)
   Genes: Caul_0125

38. Palmitoyl-CoA:oxygen 2-oxidoreductase (MNXR54966_i), EC 1.3.3.6, 1.3.8.7, 1.3.8.8, 1.3.8.9, 1.3.99.-, 1.3.99.13, 1.3.99.3
   H(+) + palmitoyl-CoA + FAD <-> H(+) + FADH2 + (E)-hexadec-2-enoyl-CoA  (intracellular)
   Genes: Caul_0130 or Caul_1886 or Caul_1894

Genes: Caul_0125, Caul_0813, Caul_0592, Caul_1896, Caul_2861, Caul_4036, Caul_0249, Caul_3052, Caul_4465, Caul_5310, MetaCyc_GH0Y_5364_MONOMER, MetaCyc_GH0Y_251_MONOMER, MetaCyc_GH0Y_446_MONOMER, MetaCyc_GH0Y_686_MONOMER, MetaCyc_GH0Y_1072_MONOMER, MetaCyc_GH0Y_1358_MONOMER, MetaCyc_GH0Y_1906_MONOMER, MetaCyc_GH0Y_1917_MONOMER, MetaCyc_GH0Y_2766_MONOMER, MetaCyc_GH0Y_3079_MONOMER, MetaCyc_GH0Y_3181_MONOMER, MetaCyc_GH0Y_3278_MONOMER, MetaCyc_GH0Y_3721_MONOMER, MetaCyc_GH0Y_4516_MONOMER, MetaCyc_GH0Y_5132_MONOMER, Caul_0130, Caul_1886, Caul_1894, Caul_2753, Caul_0126, Caul_1001, Caul_1270, Caul_1696, Caul_1953, Caul_2916, Caul_3311, Caul_3619, Caul_4010, Caul_4515, Caul_4519, Caul_4752, Caul_5144, Caul_5088, Caul_5439, Caul_0743, Caul_2341, Caul_2449, Caul_2461, Caul_3517, MetaCyc_GH0Y_5357_MONOMER, MetaCyc_GH0Y_5167_MONOMER, MetaCyc_GH0Y_5169_MONOMER, MetaCyc_GH0Y_432_MONOMER, MetaCyc_GH0Y_438_MONOMER, MetaCyc_GH0Y_502_MONOMER, MetaCyc_GH0Y_646_MONOMER, MetaCyc_GH0Y_744_MONOMER, MetaCyc_GH0Y_1550_MONOMER, MetaCyc_GH0Y_1919_MONOMER, MetaCyc_GH0Y_1928_MONOMER, MetaCyc_GH0Y_2357_MONOMER, MetaCyc_GH0Y_2402_MONOMER, MetaCyc_GH0Y_2465_MONOMER, MetaCyc_GH0Y_2477_MONOMER, MetaCyc_GH0Y_3092_MONOMER, MetaCyc_GH0Y_3162_MONOMER, MetaCyc_GH0Y_4883_MONOMER, MetaCyc_GH0Y_5074_MONOMER, Caul_2340, Caul_2375, Caul_4341, Caul_5442, MetaCyc_GH0Y_5495_MONOMER, MetaCyc_GH0Y_442_MONOMER, MetaCyc_GH0Y_447_MONOMER, MetaCyc_GH0Y_461_MONOMER, MetaCyc_GH0Y_1137_MONOMER, MetaCyc_GH0Y_2356_MONOMER, MetaCyc_GH0Y_2391_MONOMER, MetaCyc_GH0Y_2408_MONOMER, MetaCyc_GH0Y_2764_MONOMER, MetaCyc_GH0Y_3274_MONOMER, MetaCyc_GH0Y_3653_MONOMER, MetaCyc_GH0Y_3660_MONOMER, MetaCyc_GH0Y_3827_MONOMER, MetaCyc_GH0Y_4004_MONOMER, MetaCyc_GH0Y_4391_MONOMER, Caul_0423, MetaCyc_GH0Y_5352_MONOMER, MetaCyc_GH0Y_427_MONOMER, MetaCyc_GH0Y_1356_MONOMER, MetaCyc_GH0Y_1701_MONOMER, MetaCyc_GH0Y_3572_MONOMER, MetaCyc_GH0Y_4024_MONOMER, MetaCyc_GH0Y_4390_MONOMER, Caul_1879, Caul_4836